IMP biosynthesis via de novo pathway in Bipolaris oryzae ATCC 44560

Class: Purine metabolism. Proteins placed by automatic annotation (unreviewed entries).

Sub-pathway: IMP from 5-formamido-1-(5-phospho-D-ribosyl)imidazole-4-carboxamide
Step 1 of 1: IMP cyclohydrolase (EC 3.5.4.10); phosphoribosylaminoimidazolecarboxamide formyltransferase (EC 2.1.2.3). Genes: COCMIDRAFT_30354 (W6YTA8)
  IMP + H2O = 5-formamido-1-(5-phospho-D-ribosyl)imidazole-4-carboxamide [RHEA:18445]
  (6R)-10-formyltetrahydrofolate + 5-amino-1-(5-phospho-beta-D-ribosyl)imidazole-4-carboxamide = 5-formamido-1-(5-phospho-D-ribosyl)imidazole-4-carboxamide + (6S)-5,6,7,8-tetrahydrofolate [RHEA:22192]

Sub-pathway: N(1)-(5-phospho-D-ribosyl)glycinamide from 5-phospho-alpha-D-ribose 1-diphosphate
Step 1 of 2: amidophosphoribosyltransferase (EC 2.4.2.14). Genes: COCMIDRAFT_82004 (W6ZKJ6)
  5-phospho-beta-D-ribosylamine + L-glutamate + diphosphate = 5-phospho-alpha-D-ribose 1-diphosphate + L-glutamine + H2O [RHEA:14905]

Sub-pathway: N(2)-formyl-N(1)-(5-phospho-D-ribosyl)glycinamide from N(1)-(5-phospho-D-ribosyl)glycinamide (10-formyl THF route)
Step 1 of 1: phosphoribosylglycinamide formyltransferase 1 (EC 2.1.2.2). Genes: COCMIDRAFT_29958 (W6Z0N9)
  N(1)-(5-phospho-beta-D-ribosyl)glycinamide + (6R)-10-formyltetrahydrofolate = N(2)-formyl-N(1)-(5-phospho-beta-D-ribosyl)glycinamide + (6S)-5,6,7,8-tetrahydrofolate + H(+) [RHEA:15053]

Sub-pathway: 5-amino-1-(5-phospho-D-ribosyl)imidazole from N(2)-formyl-N(1)-(5-phospho-D-ribosyl)glycinamide
Step 1 of 2: phosphoribosylformylglycinamidine synthase (EC 6.3.5.3). Genes: COCMIDRAFT_37390 (W6YZL9)
  N(2)-formyl-N(1)-(5-phospho-beta-D-ribosyl)glycinamide + L-glutamine + ATP + H2O = 2-formamido-N(1)-(5-O-phospho-beta-D-ribosyl)acetamidine + L-glutamate + ADP + phosphate + H(+) [RHEA:17129]
Step 2 of 2: phosphoribosylformylglycinamidine cyclo-ligase (EC 6.3.3.1). Genes: COCMIDRAFT_8747 (W6YVH5)
  2-formamido-N(1)-(5-O-phospho-beta-D-ribosyl)acetamidine + ATP = 5-amino-1-(5-phospho-beta-D-ribosyl)imidazole + ADP + phosphate + H(+) [RHEA:23032]

Sub-pathway: 5-amino-1-(5-phospho-D-ribosyl)imidazole-4-carboxylate from 5-amino-1-(5-phospho-D-ribosyl)imidazole (carboxylase route)
Step 1 of 1: phosphoribosylaminoimidazole carboxylase (EC 4.1.1.21). Genes: COCMIDRAFT_28685 (W6ZGT9)
  5-amino-1-(5-phospho-D-ribosyl)imidazole-4-carboxylate + H(+) = 5-amino-1-(5-phospho-beta-D-ribosyl)imidazole + CO2 [RHEA:10792]

Not placed at a step:
Member: homoserine kinase (EC 2.7.1.39). Genes: COCMIDRAFT_81074 (W6ZLI9)
  L-homoserine + ATP = O-phospho-L-homoserine + ADP + H(+) [RHEA:13985]
Other members. Genes: COCMIDRAFT_89337 (W6ZJY0)
